N(7)-methylguanine-tRNA biosynthesis in Paracoccus alcaliphilus

Class: tRNA modification. Proteins placed by automatic annotation (unreviewed entries).

Member: tRNA (guanine(46)-N(7))-methyltransferase (EC 2.1.1.33). Genes: trmB (SAMN04489859_101840, A0A1H8JQI2)
  guanosine(46) in tRNA + S-adenosyl-L-methionine = N(7)-methylguanosine(46) in tRNA + S-adenosyl-L-homocysteine [RHEA:42708]
